MapMan bin: RNA processing > pre-RNA group-I/-II intron splicing > PPR-type RNA splicing factor activities > mitochondrial PPR-type RNA splicing factor activities > RNA splicing factor *(SLO3)
Species: Solanum tuberosum
Database: MapMan bin assignment (Mercator4 v7, UniTato)
Identifier: 15.2.1.1.9
Parent bin: RNA processing > pre-RNA group-I/-II intron splicing > PPR-type RNA splicing factor activities > mitochondrial PPR-type RNA splicing factor activities

Genes assigned to this bin (1):
- Soltu.DM.04G026980
